Organism: Caballeronia concitans. Proteins placed by automatic annotation (unreviewed entries).

Sub-pathway: 7,8-diaminononanoate from 8-amino-7-oxononanoate (SAM route)
Step 1 of 1: adenosylmethionine--8-amino-7-oxononanoate transaminase (EC 2.6.1.62). Genes: bioA (AWB72_00352, A0A658QQU5)
  (8S)-8-amino-7-oxononanoate + S-adenosyl-L-methionine = S-adenosyl-4-methylsulfanyl-2-oxobutanoate + (7R,8S)-7,8-diammoniononanoate [RHEA:16861]

Sub-pathway: biotin from 7,8-diaminononanoate
Step 1 of 2: dethiobiotin synthase (EC 6.3.3.3). Genes: bioD (AWB72_00350, A0A658QQT9)
  (7R,8S)-7,8-diammoniononanoate + CO2 + ATP = (4R,5S)-dethiobiotin + ADP + phosphate + 3 H(+) [RHEA:15805]
Step 2 of 2: biotin synthase (EC 2.8.1.6). Genes: bioB (AWB72_00349, A0A658QQX2)
  (4R,5S)-dethiobiotin + (sulfur carrier)-SH + 2 reduced [2Fe-2S]-[ferredoxin] + 2 S-adenosyl-L-methionine = (sulfur carrier)-H + biotin + 2 5'-deoxyadenosine + 2 L-methionine + 2 oxidized [2Fe-2S]-[ferredoxin] [RHEA:22060]

Not placed at a step:
Member: malonyl-[acyl-carrier protein] O-methyltransferase (EC 2.1.1.197). Genes: bioC (AWB72_00453, A0A658QR45)
  malonyl-[ACP] + S-adenosyl-L-methionine = malonyl-[ACP] methyl ester + S-adenosyl-L-homocysteine [RHEA:17105]
Member: 8-amino-7-oxononanoate synthase (EC 2.3.1.47). Genes: bioF (AWB72_00351, A0A658QQW0)
  6-carboxyhexanoyl-[ACP] + L-alanine + H(+) = (8S)-8-amino-7-oxononanoate + holo-[ACP] + CO2 [RHEA:42288]

Pathway: biotin biosynthesis (cofactor biosynthesis) in Caballeronia concitans.
